Carbohydrate-active enzymes of one genome, by CAZy family (locus or protein name [GenBank protein]).
Glycoside Hydrolases (GH) in 34 proteins; GlycosylTransferases (GT) in 54 proteins; Polysaccharide Lyases (PL) in 2 proteins; Carbohydrate Esterases (CE) in 4 proteins; Auxiliary Activitys (AA) in 2 proteins; Carbohydrate-Binding Modules (CBM) in 9 proteins

GH3 (2): ACA087_13290 (NagZ) [XEP00953.1]; ACA087_16250 (BglX) [XEO95139.1]
GH13 (4): ACA087_29235 (TreC) [XEO97585.1]; ACA087_09065 [XEO99671.1]; ACA087_09025 [XEO99663.1]; ACA087_09060 (TreS) [XEO99670.1]
GH15 (1): ACA087_02130 [XEO98376.1]
GH16 (1): ACA087_02645 [XEO98470.1]
GH17 (1): ACA087_14590 [XEP00708.1]
GH17+GT2 (1): ACA087_17255 [XEO95328.1]
GH18 (1): ACA087_06190 [XEO99134.1]
GH18+CBM12 (1): ACA087_12875 [XEP00395.1]
GH19 (2): ACA087_16840 [XEO95250.1]; ACA087_00845 [XEO98138.1]
GH23 (3): ACA087_13355 [XEP00473.1]; ACA087_01150 [XEO98195.1]; ACA087_17685 (MltF) [XEO95414.1]
GH23+CBM50+CBM50 (1): ACA087_09665 [XEO99786.1]
GH39 (1): ACA087_27515 [XEO97266.1]
GH50 (1): ACA087_16580 [XEO95202.1]
GH68 (1): ACA087_28940 [XEO97529.1]
GH73 (1): ACA087_15105 (FlgJ) [XEP00808.1]
GH77 (1): ACA087_09020 (MalQ) [XEO99662.1]
GH102 (1): ACA087_25190 [XEO96824.1]
GH103 (2): ACA087_26760 (MltB) [XEO97123.1]; ACA087_26795 [XEO97130.1]
GH186 (2): ACA087_20835 [XEO96001.1]; ACA087_17490 [XEO95375.1]
GHnc (2): ACA087_08330 [XEP00922.1]; ACA087_03945 [XEO98712.1]
GT2 (11): ACA087_29370 [XEO97612.1]; ACA087_20525 [XEO95943.1]; ACA087_17895 (Alg8) [XEO95456.1]; ACA087_01015 [XEO98169.1]; ACA087_20830 (MdoH) [XEO96000.1]; ACA087_08380 [XEO99540.1]; ACA087_08385 [XEO99541.1]; ACA087_08150 (ArnC) [XEO99497.1]; ACA087_02660 [XEO98473.1]; ACA087_27535 [XEP01038.1]; ACA087_22035 (PgaC) [XEO96227.1]
GT2+GT2 (2): ACA087_15050 [XEP00798.1]; ACA087_15090 [XEP00805.1]
GT4 (18): ACA087_20385 [XEO95915.1]; ACA087_02675 [XEO98476.1]; ACA087_27505 [XEO97264.1]; ACA087_27510 [XEO97265.1]; ACA087_01020 [XEO98170.1]; ACA087_18275 [XEO95527.1]; ACA087_23125 [XEO96433.1]; ACA087_01025 [XEO98171.1]; ACA087_23170 [XEO96442.1]; ACA087_02670 [XEO98475.1]; ACA087_20355 [XEO95909.1]; ACA087_29975 [XEO97727.1]; ACA087_23165 [XEO96441.1]; ACA087_08370 [XEO99538.1]; ACA087_23130 [XEO96434.1]; ACA087_20330 [XEO95904.1]; ACA087_27520 [XEO97267.1]; ACA087_23135 [XEO96435.1]
GT5 (1): ACA087_09010 (GlgA) [XEO99660.1]
GT9 (2): ACA087_20390 (WaaC) [XEO95916.1]; ACA087_20395 (WaaF) [XEO95917.1]
GT19 (1): ACA087_17140 (LpxB) [XEO95306.1]
GT26 (1): ACA087_02680 [XEO98477.1]
GT28 (1): ACA087_28705 (MurG) [XEO97483.1]
GT30 (1): ACA087_20270 (WaaA) [XEO95894.1]
GT35 (1): ACA087_20945 [XEO96020.1]
GT41 (1): ACA087_06300 [XEO99153.1]
GT51 (4): ACA087_20675 [XEP01000.1]; ACA087_24875 (MtgA) [XEO96762.1]; ACA087_19550 (PbpC) [XEP00990.1]; ACA087_27730 (MrcB) [XEO97306.1]
GT73 (1): ACA087_25770 (fragment) [XEO96938.1]
GT83 (1): ACA087_08165 (ArnT) [XEO99499.1]
GT104 (1): ACA087_01265 (EarP) [XEO98216.1]
GT119 (2): ACA087_26755 (RodA) [XEP01034.1]; ACA087_28700 (FtsW) [XEO97482.1]
GT121 (2): ACA087_20320 [XEO95903.1]; ACA087_08375 [XEO99539.1]
GTnc (2): ACA087_20340 [XEO95906.1]; ACA087_06060 [XEO99108.1]
PL5 (1): ACA087_17925 [XEO95461.1]
PL7 (1): ACA087_25250 [XEO96836.1]
CE4 (1): ACA087_00375 (PuuE) [XEO98044.1]
CE4+GH153 (1): ACA087_22040 (PgaB) [XEO96228.1]
CE9 (1): ACA087_17655 (NagA) [XEO95408.1]
CE11 (1): ACA087_28735 (LpxC) [XEO97489.1]
AA10 (2): ACA087_12880 [XEP00396.1]; ACA087_06185 [XEO99133.1]
CBM48+GH13 (3): ACA087_09055 (GlgB) [XEO99669.1]; ACA087_09015 (TreZ) [XEO99661.1]; ACA087_09035 (GlgX) [XEO99665.1]
CBM50 (4): ACA087_20120 [XEP00995.1]; ACA087_22835 [XEO96377.1]; ACA087_17055 [XEO95292.1]; ACA087_21375 (LysM) [XEO96102.1]

Together, these records describe Pseudomonas chlororaphis Pc01-6.